EMBL GEMs Microbispora rosea ATCC 12950: Methylglyoxal Metabolism
Organism: Microbispora rosea ATCC 12950
5 reactions and 12 genes.
The model file names no subsystems; reactions are grouped by the subsystem or pathway that their identifiers have in BiGG, VMH, KEGG or MetaCyc, so a group may be only a fragment of its pathway.

1. Lacaldehyde reductase (R-propane-1,2-diol forming), EC 1.1.1.77
   H+ + D-Lactaldehyde + NADH <=> (R)-Propane-1,2-diol + NAD+  (cytosol)
   Genes: WP_076442014.1

2. Methylglyoxal synthase, EC 4.2.3.3
   Dihydroxyacetone phosphate => Methylglyoxal + Phosphate  (cytosol)
   Genes: WP_083744109.1 (can also be spontaneous)

3. Aldose reductase (methylglyoxal), EC 1.1.1.-
   H+ + Methylglyoxal + NADPH => Acetol + NADP+  (cytosol)
   Genes: mgrA or WP_076438908.1 or WP_076440219.1 or WP_076443005.1

4. Lactoylglutathione lyase, EC 4.4.1.5
   Reduced glutathione + Methylglyoxal => (R)-S-Lactoylglutathione  (cytosol)
   Genes: ACIBK1_RS28275 or WP_076432596.1 or WP_076443307.1

5. Hydroxyacylglutathione hydrolase, EC 3.1.2.6
   H2O + (R)-S-Lactoylglutathione => Reduced glutathione + H+ + D-Lactate  (cytosol)
   Genes: WP_076433242.1 or WP_076434154.1 or WP_076437937.1